GDP-alpha-D-mannose biosynthesis in Letharia columbiana

Class: Nucleotide-sugar biosynthesis. Proteins placed by automatic annotation (unreviewed entries).

Sub-pathway: alpha-D-mannose 1-phosphate from D-fructose 6-phosphate
Step 1 of 2: mannose-6-phosphate isomerase (EC 5.3.1.8). Genes: HO173_012915 (A0A8H6FE95), HO173_004147 (A0A8H6G080), HO173_009055 (A0A8H6L2B3)
  D-mannose 6-phosphate = D-fructose 6-phosphate [RHEA:12356]
Step 2 of 2: phosphomannomutase (EC 5.4.2.8). Genes: HO173_013197 (A0A8H6CII0)
  alpha-D-mannose 1-phosphate = D-mannose 6-phosphate [RHEA:11140]

Sub-pathway: GDP-alpha-D-mannose from alpha-D-mannose 1-phosphate (GTP route)
Step 1 of 1: mannose-1-phosphate guanylyltransferase (EC 2.7.7.13). Genes: HO173_003961 (A0A8H6L6R9)
  alpha-D-mannose 1-phosphate + GTP + H(+) = GDP-alpha-D-mannose + diphosphate [RHEA:15229]
